KBase model GCF_001185205.1: genome-scale metabolic model of Devosia sp. H5989

The model has 1191 reactions, 1093 metabolites and 1016 genes. Metabolites by compartment: cytosol 1010, extracellular space 83.
The model file names no subsystems; reactions are grouped by the subsystem or pathway that their identifiers have in BiGG, VMH, KEGG or MetaCyc, so a group may be only a fragment of its pathway.

Subsystems (reactions, genes):
- Reactions with no subsystem: 202, 213
- Glycerophospholipid metabolism: 85, 17
- Exchange and demand reactions: 85, 0
- Purine metabolism: 62, 62
- Transport: 51, 117
- Pyrimidine metabolism: 48, 39
- Porphyrin and chlorophyll metabolism: 33, 25
- Fatty acid biosynthesis: 29, 30
- Transport, Inner Membrane: 28, 135
- Arginine and proline metabolism: 23, 29
- Glycine, serine and threonine metabolism: 23, 28
- Glycolysis / Gluconeogenesis: 22, 35
- Pentose phosphate pathway: 20, 25
- Phenylalanine, tyrosine and tryptophan biosynthesis: 19, 20
- Fatty acid elongation: 17, 5
- Amino sugar and nucleotide sugar metabolism: 16, 26
- Lipopolysaccharide biosynthesis: 16, 4
- Ubiquinone and other terpenoid-quinone biosynthesis: 15, 12
- Alanine, aspartate and glutamate metabolism: 14, 23
- Nicotinate and nicotinamide metabolism: 14, 13
- Folate biosynthesis: 13, 9
- Histidine metabolism: 13, 21
- Cysteine and methionine metabolism: 12, 13
- Terpenoid backbone biosynthesis: 12, 5
- Glyoxylate and dicarboxylate metabolism: 12, 17
- Oxidative Phosphorylation: 11, 19
- Citrate cycle (TCA cycle): 11, 11
- Pentose and glucuronate interconversions: 11, 14
- Valine, leucine and isoleucine degradation: 11, 11
- Pantothenate and CoA biosynthesis: 10, 8
- Pyruvate metabolism: 10, 14
- Lipopolysaccharide Biosynthesis / Recycling: 10, 0
- Tyrosine metabolism: 9, 7
- Riboflavin metabolism: 9, 2
- Galactose metabolism: 9, 10
- Vitamin B6 metabolism: 8, 7
- Inorganic Ion Transport and Metabolism: 8, 17
- Valine, leucine and isoleucine biosynthesis: 8, 7
- Lysine biosynthesis: 8, 6
- Fructose and mannose metabolism: 8, 10
- Peptidoglycan biosynthesis: 7, 4
- Streptomycin biosynthesis: 7, 11
- Propanoate metabolism: 7, 5
- One carbon pool by folate: 7, 8
- Glutathione metabolism: 5, 10
- beta-Alanine metabolism: 5, 12
- Inositol phosphate metabolism: 5, 7
- Carbon fixation in photosynthetic organisms: 5, 8
- Lysine degradation: 5, 3
- Starch and sucrose metabolism: 4, 6
- Cofactor and Prosthetic Group Biosynthesis: 4, 6
- Fatty Acid Degradation: 4, 5
- Phenylalanine metabolism: 4, 5
- Benzoate degradation: 4, 5
- Thiamine metabolism: 4, 2
- Glycerolipid metabolism: 4, 16
- Carotenoid biosynthesis: 3, 1
- Nitrogen metabolism: 3, 3
- Transport, Vacuolar: 3, 2
- D-Glutamine and D-glutamate metabolism: 3, 2
- Naphthalene degradation: 3, 2
- Cysteine Metabolism: 2, 3
- glycerol-3-phosphate to cytochrome bo oxidase electron transfer: 2, 1
- Alternate Carbon Metabolism: 2, 3
- Taurine and hypotaurine metabolism: 2, 2
- Transport, extracellular: 2, 3
- Methane metabolism: 2, 5
- Tryptophan metabolism: 2, 1
- superpathway of chorismate metabolism: 2, 1
- Citric Acid Cycle: 2, 3
- adenosylcobalamin biosynthesis II (aerobic): 2, 3
- D-Alanine metabolism: 2, 1
- aerobic respiration I (cytochrome c): 2, 4
- long-chain fatty acid activation: 2, 1
- Valine, leucine, and isoleucine metabolism: 2, 1
- Sulfur metabolism: 2, 1
- Lipid A-core biosynthesis (E. coli K-12): 2, 0
- (aminomethyl)phosphonate degradation: 1, 1
- Polycyclic aromatic hydrocarbon degradation: 1, 2
- Purine and Pyrimidine Biosynthesis: 1, 1
- poly(ribitol phosphate) wall teichoic acid biosynthesis I (B. subtilis): 1, 2
- Cyanoamino acid metabolism: 1, 1
- Vitamin B12 metabolism: 1, 1
- superpathway of phospholipid biosynthesis I (bacteria): 1, 2
- Ascorbate and aldarate metabolism: 1, 1
- Peptidoglycan Metabolism: 1, 1
- L-idonate degradation: 1, 1
- superoxide radicals degradation: 1, 1
- Dioxin degradation: 1, 2
- Oxidoreduction of electron transfer metabolites: 1, 14
- rubber biosynthesis: 1, 1
- Alanine and Aspartate Metabolism: 1, 3
- heterolactic fermentation: 1, 1
- ATP biosynthesis: 1, 10
- Butanoate metabolism: 1, 2
- Synthesis and degradation of ketone bodies: 1, 1
- Carbon fixation pathways in prokaryotes: 1, 3
- superpathway of cytosolic glycolysis (plants), pyruvate dehydrogenase and TCA cycle: 1, 3
- Inositol Metabolism: 1, 1
- Nucleotide Metabolism: 1, 1
- Aminobenzoate degradation: 1, 1
- superpathway of histidine, purine, and pyrimidine biosynthesis: 1, 1
- Biotin metabolism: 1, 1
- Transport, Outer Membrane Porin: 1, 1
- Alternate Carbon: 1, 1
- pentose phosphate pathway (oxidative branch) I: 1, 1
- Fatty acid activation: 1, 1
- Fatty acid synthesis: 1, 0
- Teichoic acid biosynthesis: 1, 0
- Lipids: 1, 0
- L-isoleucine degradation I: 1, 0
- D-arabinose degradation II: 1, 0
- L-leucine degradation I: 1, 0
- Threonine and Lysine Metabolism: 1, 0
- L-lysine biosynthesis I: 1, 0

Biomass reaction GramNegativeBiomass auto biomass: 35.5403 H2O + 40.1102 ATP + 0.00309647 NAD + 0.00309647 NADP + 0.00309647 CoA + 0.00309647 FAD + 0.00309647 Pyridoxal phosphate + 0.00309647 S-Adenosyl-L-methionine + 0.219088 L-Glutamate + 0.00309647 Heme + 0.00309647 Mn2+ + 0.50987 Glycine + 0.00309647 Zn2+ + 0.427934 L-Alanine + 0.135407 GTP + 0.285438 L-Lysine + 0.200831 L-Aspartate + 0.00309647 GSH + 0.00309647 Sulfate + 0.246697 L-Arginine + 0.0841036 CTP + 0.219088 L-Glutamine + 0.179456 L-Serine + 0.00309647 TPP + 0.00309647 Cu2+ + 0.127801 L-Methionine + 0.0908319 UTP + 0.00309647 Ca2+ + 0.0472019 L-Tryptophan + 0.154519 L-Phenylalanine + 0.120677 L-Tyrosine + 0.0761465 L-Cysteine + 0.00309647 Tetrahydrofolate + 0.00309647 Cl- + 0.375389 L-Leucine + 0.0112768 dATP + 0.00309647 Putrescine + 0.0792636 L-Histidine + 0.184355 L-Proline + 0.200831 L-Asparagine + 0.00309647 Co2+ + 0.352233 L-Valine + 0.211073 L-Threonine + 0.00309647 Calomide + 0.00309647 10-Formyltetrahydrofolate + 0.00309647 K+ + 0.00309647 Riboflavin + 0.0207596 dGTP + 0.00309647 Mg + 0.00309647 Spermidine + 0.241799 L-Isoleucine + 0.00309647 5-Methyltetrahydrofolate + 0.0207596 dCTP + 0.0112768 TTP + 0.00309647 Siroheme + 0.0250106 Bactoprenyl diphosphate + 0.00309647 Fe2+ + 0.00309647 fe3 + 0.00309647 ACP + 0.00309647 2-Demethylmenaquinone 8 + 0.0250106 core oligosaccharide lipid A + 0.00309647 Menaquinone 8 + 0.010648 phosphatidylethanolamine dioctadecanoyl + 0.010648 Phosphatidylglycerol dioctadecanoyl + 0.00309647 Ubiquinone-8 + 0.0250106 Peptidoglycan polymer (n subunits) + 0.010648 Diisoheptadecanoylphosphatidylethanolamine + 0.010648 Dianteisoheptadecanoylphosphatidylethanolamine + 0.010648 Diisoheptadecanoylphosphatidylglycerol + 0.010648 Dianteisoheptadecanoylphosphatidylglycerol + 0.010648 Stearoylcardiolipin (B. subtilis) + 0.010648 Isoheptadecanoylcardiolipin (B. subtilis) + 0.010648 Anteisoheptadecanoylcardiolipin (B. subtilis) + Protein biosynthesis + DNA replication + RNA transcription => 40 ADP + 39.9969 Phosphate + 0.484591 PPi + 40 H+ + 0.00309647 Dimethylbenzimidazole + 0.00309647 Cobinamide + Biomass + 0.00309647 apo-ACP + 0.0250106 Peptidoglycan polymer (n-1 subunits)